Organism: Beauveria brongniartii RCEF 3172. Proteins placed by automatic annotation (unreviewed entries).

Sub-pathway: D-glyceraldehyde 3-phosphate and glycerone phosphate from D-glucose
Step 1 of 4: hexokinase (EC 2.7.1.1). Genes: BBO_07674 (A0A166YVL0)
  a D-hexose + ATP = a D-hexose 6-phosphate + ADP + H(+) [RHEA:22740]
  D-fructose + ATP = D-fructose 6-phosphate + ADP + H(+) [RHEA:16125]
Step 2 of 4: glucose-6-phosphate isomerase (EC 5.3.1.9). Genes: pgi (BBO_08022, A0A166YC26)
  alpha-D-glucose 6-phosphate = beta-D-fructose 6-phosphate [RHEA:11816]
Step 3 of 4: 6-phosphofructokinase (EC 2.7.1.11). Genes: BBO_05198 (A0A167D1L7)
  beta-D-fructose 6-phosphate + ATP = beta-D-fructose 1,6-bisphosphate + ADP + H(+) [RHEA:16109]
Step 4 of 4: fructose-bisphosphate aldolase (EC 4.1.2.13). Genes: BBO_08731 (A0A166X7Q1), BBO_06124 (A0A167BXP6)
  beta-D-fructose 1,6-bisphosphate = D-glyceraldehyde 3-phosphate + dihydroxyacetone phosphate [RHEA:14729]

Sub-pathway: D-glyceraldehyde 3-phosphate from glycerone phosphate
Step 1 of 1: triose-phosphate isomerase (EC 5.3.1.1). Genes: BBO_08589 (A0A166XF79), BBO_02500 (A0A167HRK1)
  D-glyceraldehyde 3-phosphate = dihydroxyacetone phosphate [RHEA:18585]

Sub-pathway: pyruvate from D-glyceraldehyde 3-phosphate
Step 1 of 5: glyceraldehyde-3-phosphate dehydrogenase (phosphorylating) (EC 1.2.1.12); glyceraldehyde-3-phosphate dehydrogenase (NAD(P)(+)) (phosphorylating) (EC 1.2.1.59). Genes: BBO_00251 (A0A162M8B6)
  D-glyceraldehyde 3-phosphate + phosphate + NAD(+) = (2R)-3-phospho-glyceroyl phosphate + NADH + H(+) [RHEA:10300]
Step 3 of 5: phosphoglycerate mutase (2,3-diphosphoglycerate-dependent) (EC 5.4.2.11); phosphoglycerate mutase (2,3-diphosphoglycerate-independent) (EC 5.4.2.12). Genes: BBO_04123 (A0A162LTZ7)
  (2R)-2-phosphoglycerate = (2R)-3-phosphoglycerate [RHEA:15901]
Step 4 of 5: phosphopyruvate hydratase (EC 4.2.1.11). Genes: BBO_02979 (A0A167H5Y7)
  (2R)-2-phosphoglycerate = phosphoenolpyruvate + H2O [RHEA:10164]
Step 5 of 5: pyruvate kinase (EC 2.7.1.40). Genes: BBO_03517 (A0A167FXK5)
  pyruvate + ATP = phosphoenolpyruvate + ADP + H(+) [RHEA:18157]

Not placed at a step:
Other members. Genes: BBO_04483 (A0A162LRE3), BBO_03448 (A0A167FVM9), BBO_00430 (A0A167L3T9)

Pathway: glycolysis (carbohydrate degradation) in Beauveria brongniartii RCEF 3172.
